Quorum sensing - Bacteroides faecium
KEGG pathway bfc02024
Organism: Bacteroides faecium (Prokaryotes > Bacteria > Bacteroidota > Bacteroides)
The steps and any description are KEGG's general ones. This genome's genes are matched to them by orthology.
Class: Cellular Processes > Cellular community - prokaryotes

[Genes]
BacF7301_20555: anthranilate synthase component I family protein [K01657; EC 4.1.3.27]
BacF7301_20560: aminodeoxychorismate/anthranilate synthase component II [K01658; EC 4.1.3.27]
BacF7301_01795: glutamate decarboxylase [K01580; EC 4.1.1.15]
BacF7301_01810: amino acid permease [K20265]
BacF7301_06855: long-chain fatty acid--CoA ligase [K01897; EC 6.2.1.3]
BacF7301_16640: long-chain fatty acid--CoA ligase [K01897; EC 6.2.1.3]
BacF7301_19405: long-chain fatty acid--CoA ligase [K01897; EC 6.2.1.3]
BacF7301_00055: long-chain fatty acid--CoA ligase [K01897; EC 6.2.1.3]
ribD (BacF7301_08130): bifunctional diaminohydroxyphosphoribosylaminopyrimidine deaminase/5-amino-6-(5-phosphoribosylamino)uracil reductase RibD [K11752; EC 3.5.4.26, 1.1.1.193]
BacF7301_15190: efflux transporter outer membrane subunit [K18139]
yidC (BacF7301_20045): membrane protein insertase YidC [K03217]
BacF7301_03160: protein translocase subunit SecDF [K12257]
secE (BacF7301_02325): preprotein translocase subunit SecE [K03073]
secG (BacF7301_11710): preprotein translocase subunit SecG [K03075]
secY (BacF7301_02160): preprotein translocase subunit SecY [K03076]
yajC (BacF7301_13215): preprotein translocase subunit YajC [K03210]
secA (BacF7301_11635): preprotein translocase subunit SecA [K03070; EC 7.4.2.8]
ftsY (BacF7301_18090): signal recognition particle-docking protein FtsY [K03110]
ffh (BacF7301_23010): signal recognition particle protein [K03106; EC 3.6.5.4]
